Organism: Aegilops tauschii subsp. strangulata. Proteins placed by automatic annotation (unreviewed entries).

Member: homogentisate geranylgeranyltransferase (EC 2.5.1.116). Genes: AET7Gv21206900 (A0A453T2S8), AET7Gv21252600 (A0A453T5J8)
  homogentisate + (2E,6E,10E)-geranylgeranyl diphosphate + H(+) = 6-geranylgeranyl-2-methylbenzene-1,4-diol + CO2 + diphosphate [RHEA:38003]
Other members. Genes: AET1Gv20876000 (A0A452ZQ00), AET7Gv21206900 (A0A453T2Y2), AET7Gv21252600 (A0A453T5K7)

Pathway: tocopherol biosynthesis (cofactor biosynthesis) in Aegilops tauschii subsp. strangulata.
